Coenzyme A biosynthesis in Ornithinicoccus hortensis

Class: Cofactor biosynthesis. Proteins placed by automatic annotation (unreviewed entries).

Sub-pathway: CoA from (R)-pantothenate
Step 1 of 5: pantothenate kinase (EC 2.7.1.33). Genes: coaA (FB467_3203, A0A542YVC2)
  (R)-pantothenate + ATP = (R)-4'-phosphopantothenate + ADP + H(+) [RHEA:16373]
Step 3 of 5: phosphopantothenoylcysteine decarboxylase (EC 4.1.1.36); phosphopantothenate--cysteine ligase (CTP) (EC 6.3.2.5). Genes: coaBC (FB467_2175, A0A542YSG4)
  N-[(R)-4-phosphopantothenoyl]-L-cysteine + H(+) = (R)-4'-phosphopantetheine + CO2 [RHEA:16793]
  (R)-4'-phosphopantothenate + L-cysteine + CTP = N-[(R)-4-phosphopantothenoyl]-L-cysteine + CMP + diphosphate + H(+) [RHEA:19397]
Step 4 of 5: pantetheine-phosphate adenylyltransferase (EC 2.7.7.3). Genes: coaD (FB467_1843, A0A542YRQ0)
  (R)-4'-phosphopantetheine + ATP + H(+) = 3'-dephospho-CoA + diphosphate [RHEA:19801]
Step 5 of 5: dephospho-CoA kinase (EC 2.7.1.24). Genes: coaE (FB467_2213, A0A542YSK5)
  3'-dephospho-CoA + ATP = ADP + CoA + H(+) [RHEA:18245]
